One subsystem of AGORA2 Mobiluncus curtisii ATCC 51333, a genome-scale metabolic model of Mobiluncus curtisii ATCC 51333, version 2.01: 120 reactions and 108 genes.
Reactions are grouped by the subsystem they have in other AGORA2 strains.

reaction | equation | compartment | EC | gene rule | PMID
Demand for ATP, Cytosolic | ATP + H2O -> ADP + H+ + phosphate | cytoplasm | - | - | -
DNA replication | -> DNA replication | cytoplasm | - | (WP_004008654.1 or HMPREF0388_RS00975) and HMPREF0388_RS01785 and unknown gene and HMPREF0388_RS05320 and (HMPREF0388_RS07685 or WP_004009962.1) and unknown gene and HMPREF0388_RS00995 and HMPREF0388_RS05325 and HMPREF0388_RS06485 and (WP_036368150.1 or HMPREF0388_RS07490 or WP_004008663.1 or HMPREF0388_RS08635 or WP_004007784.1 or HMPREF0388_RS01090) and unknown gene and HMPREF0388_RS00885 and unknown gene and HMPREF0388_RS06175 and HMPREF0388_RS07140 and HMPREF0388_RS00980 and HMPREF0388_RS06165 and HMPREF0388_RS01000 and HMPREF0388_RS07435 and unknown gene and (WP_004008771.1 or HMPREF0388_RS01580) and unknown gene and HMPREF0388_RS06750 | -
Protein biosynthesis | -> Protein biosynthesis | cytoplasm | - | HMPREF0388_RS08005 and HMPREF0388_RS08100 and HMPREF0388_RS08185 and HMPREF0388_RS04095 and HMPREF0388_RS08215 and unknown genes and HMPREF0388_RS00735 and HMPREF0388_RS08015 and HMPREF0388_RS05855 and HMPREF0388_RS02600 and HMPREF0388_RS08175 and HMPREF0388_RS07955 and HMPREF0388_RS04540 and HMPREF0388_RS01100 and HMPREF0388_RS08025 and HMPREF0388_RS06730 and HMPREF0388_RS06425 and HMPREF0388_RS08165 and HMPREF0388_RS01675 and HMPREF0388_RS08195 and HMPREF0388_RS02900 and HMPREF0388_RS08085 and HMPREF0388_RS08180 and HMPREF0388_RS08190 and unknown gene and HMPREF0388_RS07180 and HMPREF0388_RS06865 and HMPREF0388_RS08090 and HMPREF0388_RS08170 and HMPREF0388_RS04780 and HMPREF0388_RS03280 and HMPREF0388_RS08080 and unknown gene and HMPREF0388_RS07950 and HMPREF0388_RS08255 and HMPREF0388_RS06430 and HMPREF0388_RS05890 and HMPREF0388_RS08205 and HMPREF0388_RS06795 and HMPREF0388_RS00175 and HMPREF0388_RS08020 and HMPREF0388_RS08210 and (WP_004010070.1 or HMPREF0388_RS08315) and HMPREF0388_RS08370 and HMPREF0388_RS08070 and HMPREF0388_RS04090 and HMPREF0388_RS03970 and HMPREF0388_RS08200 and HMPREF0388_RS06860 and HMPREF0388_RS04040 and HMPREF0388_RS08060 and unknown genes and HMPREF0388_RS08105 and HMPREF0388_RS03185 and HMPREF0388_RS08075 and HMPREF0388_RS03395 and HMPREF0388_RS03290 and HMPREF0388_RS01095 and HMPREF0388_RS05980 and HMPREF0388_RS06740 and HMPREF0388_RS01085 and HMPREF0388_RS02555 and (WP_004009585.1 or HMPREF0388_RS05730) and HMPREF0388_RS03990 and HMPREF0388_RS06410 and unknown gene and HMPREF0388_RS08095 and HMPREF0388_RS05875 and HMPREF0388_RS04920 and HMPREF0388_RS06735 and HMPREF0388_RS08260 and HMPREF0388_RS05840 and HMPREF0388_RS08065 and HMPREF0388_RS02605 and HMPREF0388_RS09065 | -
RNA transcription | -> RNA transcription | cytoplasm | - | (HMPREF0388_RS01005 or WP_004008660.1) and HMPREF0388_RS08010 and HMPREF0388_RS07230 and unknown gene and (WP_004006669.1 or HMPREF0388_RS06365) and unknown gene and HMPREF0388_RS06190 and HMPREF0388_RS02345 and unknown gene and HMPREF0388_RS03985 and HMPREF0388_RS01075 and unknown gene and HMPREF0388_RS02340 | -
Boundary reactions, cytoplasm, leaves the system: 4-Hydroxy-benzyl alcohol; 5-deoxyribose; Sodium; teichuronic acid (GlcA + GalNac, 45 repeating unit).
Boundary reactions, cytoplasm, both ways: 4,5-dihydroxy-2,3-pentanedione; Produced biomass; Peptidoglycan polymer (n-1 subunits).
Boundary reactions, extracellular, both ways: 1,2-Diacyl-sn-glycerol (dioctadecanoyl, n-C18:0); meso-2,6-Diaminoheptanedioate; 2-Demethylmenaquinone 8; 7-Aminoclonazepam; chenodeoxycholate; Acetate; Adenosylcobalamin; L-alanine; L-alanyl-L-aspartate; L-alanyl-L-glutamine; L-alanyl-L-glutamate; L-alanylglycine; L-alanyl-L-histidine; L-alanyl-L-leucine; L-alanyl-L-threonine; 7-Amino Nitrozepam; L-arginine; L-asparagine; calcium(2+); Cob(I)alamin; Cob(II)alamin; Cadmium; L-cysteinylglycine; Chloramphenicol; Cholate; Chloride; Carbon dioxide; Co2+; Cu2+; Clonazepam; deoxycholic acid; glycochenodeoxycholate; Dimethyl sulfide; Dimethyl sulfoxide; Fe2+; Fe3+; Formate; Fumarate; D-Galactose; glycolaldehyde; glycocholate; D-glucose; L-glutamate; Glycine; Glycyl-L-asparagine; Glycyl-L-aspartate; Glycerol 3-phosphate; Gly-Cys; Glycyl-L-glutamine; Glycyl-L-glutamate; Glycylleucine; Glycyl-L-methionine; Glycylphenylalanine; Glycylproline; Glycyl-L-tyrosine; proton; Hydrogen; Water; Hg2+; Hypoxanthine; L-isoleucine; potassium; L-lactate; Lactulose; Lactose; L-leucine; L-lysine; Maltose; Maltohexaose; maltotriose; D-Mannose; mannotriose (beta-1,4); D-Methionine; L-methionine; L-methionyl-L-alanine; L-methionine-R-sulfoxide; L-Methionine Sulfoxide; magnesium; Mn2+; Menaquinone 8; Sodium; Nitrosochloramphenicol; Ammonium; Nitrazepam, Benzalin, Neozepam; O2; Ornithine; Lead; L-phenylalanine; Protoheme; hydrogenphosphate; (R)-Pantothenate; Diphosphate; L-proline; Raffinose; Riboflavin; L-serine; sulfate; Spermidine; Stachyose; Succinate; Taurine; taurocholate; taurochenodeoxycholate; Taurodeoxycholic acid; Thiamin; L-tryptophan; L-valine; aldehydo-D-xylose; Zinc.

Subsystem: Exchange/demand reaction